Pathway: Protein processing in endoplasmic reticulum - Pteronotus mesoamericanus (Parnell's mustached bat)
KEGG pathway ppam04141
Organism: Pteronotus mesoamericanus (Parnell's mustached bat) (Eukaryotes > Animals > Mammals > Chiroptera)
Projected from a reference pathway through KEGG orthologs, so not all of it need apply to this organism.
Class: Genetic Information Processing > Folding, sorting and degradation

The endoplasmic reticulum (ER) is a subcellular organelle where proteins are folded with the help of lumenal chaperones. Newly synthesized peptides enter the ER via the sec61 pore and are glycosylated. Correctly folded proteins are packaged into transport vesicles that shuttle them to the Golgi complex. Misfolded proteins are retained within the ER lumen in complex with molecular chaperones. Proteins that are terminally misfolded bind to BiP and are directed toward degradation through the proteasome in a process called ER-associated degradation (ERAD). Accumulation of misfolded proteins in the ER causes ER stress and activates a signaling pathway called the unfolded protein response (UPR). In certain severe situations, however, the protective mechanisms activated by the UPR are not sufficient to restore normal ER function and cells die by apoptosis.

Interactions and regulation (reference wiring, genes placed by orthology)
SEC13/SEC31B/SEC31A binds SEC23B group (SEC23B, SEC23A, SEC24D, SEC24A, SEC24C, SEC24B) and SAR1B/SAR1A.
PREB activates SAR1B/SAR1A.
ERO1A/ERO1B activates P4HB group (P4HB, PDIA4, PDIA6, ERP29, TXNDC5).
BCAP31 binds the complex of SSR1 group (SSR1, SSR2, SSR3, SSR4) + SEC61A1 group (SEC61A1, SEC61A2, SEC61B, SEC61G).
SVIP inhibits UBXN4 group (UBXN4, UBXN1, UBXN2A, UBXN6, UBXN8, NSFL1C) and NPLOC4.
SVIP binds VCP.
UBXN4 group binds VCP.
NPLOC4 binds VCP and UFD1.
EIF2AK3 phosphorylates EIF2S1.
EIF2AK3 activates NFE2L2.
EIF2S1 activates ATF4.
ATF4 activates DDIT3 and PPP1R15A.
PPP1R15A inhibits EIF2S1 by dephosphorylation.
DDIT3 inhibits BCL2.
NFE2L2 activates DDIT3.
WFS1 inhibits ATF6/ATF6B.
ATF6/ATF6B activates DDIT3.
ERN1 activates TRAF2 and XBP1.
TRAF2 activates MAP3K5.
MAP3K5 activates MAP2K7.
MAP2K7 activates MAPK9/MAPK8/MAPK10.
XBP1 activates DDIT3.
BCL2 inhibits BAX/BAK1.
BAX/BAK1 activates CAPN1/CAPN2.
CAPN1/CAPN2 activates 129086067 [CASP12].

Genes
SELENOS (129061243): selenoprotein S isoform X1 [K14025]
PRKCSH (129061394): glucosidase 2 subunit beta isoform X1 [K08288]
DNAJB1 (129061433): dnaJ homolog subfamily B member 1 [K09507]
TRAM1L1 (129061480): translocating chain-associated membrane protein 1-like 1 [K14010]
NFE2L2 (129061765): nuclear factor erythroid 2-related factor 2 isoform X1 [K05638]
UBXN4 (129061823): UBX domain-containing protein 4 [K24348]
DNAJC10 (129061892): dnaJ homolog subfamily C member 10 [K09530; EC 1.8.4.-]
YOD1 (129062028): ubiquitin thioesterase OTU1 [K13719; EC 3.1.2.-]
SSR2 (129062375): translocon-associated protein subunit beta [K13250]
HSPA4L (129062386): heat shock 70 kDa protein 4L [K09485]
KRTCAP2 (129062447): keratinocyte-associated protein 2 [K28202]
UBQLN4 (129062451): ubiquilin-4 [K04523]
CALR (129062532): calreticulin [K08057]
RAD23A (129062585): UV excision repair protein RAD23 homolog A isoform X1 [K10839]
SEC24D (129062613): protein transport protein Sec24D [K14007]
TMEM258 (129062755): transmembrane protein 258 [K26502]
PDIA4 (129062959): protein disulfide-isomerase A4 [K09582; EC 5.3.4.1]
CUL1 (129063290): cullin-1 [K03347]
129063758: LOW QUALITY PROTEIN: heat shock cognate 71 kDa protein-like [K03283]
MAN1A2 (129063835): mannosyl-oligosaccharide 1,2-alpha-mannosidase IB isoform X1 [K01230; EC 3.2.1.113]
PDIA3 (129064295): protein disulfide-isomerase A3 [K08056; EC 5.3.4.1]
129064461: DnaJ homolog subfamily A member 1 [K09502]
UBQLN2 (129064612): ubiquilin-2 [K04523]
TUSC3 (129064693): tumor suppressor candidate 3 [K19478]
UBXN8 (129064837): UBX domain-containing protein 8 isoform X1 [K24351]
DNAJC5G (129064912): dnaJ homolog subfamily C member 5G [K09525]
CANX (129064999): calnexin [K08054]
MAPK9 (129065007): mitogen-activated protein kinase 9 isoform X1 [K04440; EC 2.7.11.24]
129065155: LOW QUALITY PROTEIN: heat shock protein HSP 90-beta-like [K04079]
129065320: ubiquitin-conjugating enzyme E2 D [K06689; EC 2.3.2.23]
129065325: ubiquitin-conjugating enzyme E2 D [K06689; EC 2.3.2.23]
129065379: ubiquitin-conjugating enzyme E2 D [K06689; EC 2.3.2.23]
129065380: ubiquitin-conjugating enzyme E2 D [K06689; EC 2.3.2.23]
129065381: ubiquitin-conjugating enzyme E2 D [K06689; EC 2.3.2.23]
129065382: ubiquitin-conjugating enzyme E2 D [K06689; EC 2.3.2.23]
129065383: ubiquitin-conjugating enzyme E2 D [K06689; EC 2.3.2.23]
129065384: ubiquitin-conjugating enzyme E2 D [K06689; EC 2.3.2.23]
MAGT1 (129065402): magnesium transporter protein 1 [K19478]
ATXN3 (129065823): ataxin-3 isoform X1 [K11863; EC 3.4.22.-]
SEL1L (129065851): protein sel-1 homolog 1 [K14026]
EIF2S1 (129065952): eukaryotic translation initiation factor 2 subunit 1 [K03237]
ERO1A (129066033): ERO1-like protein alpha [K10950; EC 1.8.4.-]
HSP90AA1 (129066210): heat shock protein HSP 90-alpha [K04079]
UBE2D2 (129066636): ubiquitin-conjugating enzyme E2 D2 [K06689; EC 2.3.2.23]
SIL1 (129066645): nucleotide exchange factor SIL1 isoform X1 [K14001]
SEC24A (129066678): protein transport protein Sec24A isoform X1 [K14007]
SAR1B (129066679): GTP-binding protein SAR1b [K07953; EC 3.6.5.-]
SKP1 (129066684): S-phase kinase-associated protein 1 [K03094]
LMAN2 (129066720): vesicular integral-membrane protein VIP36 [K10082]
129066979: heat shock 70 kDa protein 1-like [K03283]
BAK1 (129066993): bcl-2 homologous antagonist/killer [K14021]
PREB (129066998): prolactin regulatory element-binding protein isoform X1 [K14003]
129067324: heat shock 70 kDa protein 1 [K03283]
ATF6B (129067339): cyclic AMP-dependent transcription factor ATF-6 beta isoform X1 [K09049]
UBXN2A (129067340): UBX domain-containing protein 2A [K24349]
RNF5 (129067345): E3 ubiquitin-protein ligase RNF5 isoform X1 [K10666; EC 2.3.2.27]
HSP90AB1 (129067491): heat shock protein HSP 90-beta [K04079]
BAG2 (129067549): BAG family molecular chaperone regulator 2 [K09556]
PDIA6 (129067611): protein disulfide-isomerase A6 [K09584; EC 5.3.4.1]
SEC63 (129067679): translocation protein SEC63 homolog [K09540]
MAN1A1 (129067738): mannosyl-oligosaccharide 1,2-alpha-mannosidase IA [K01230; EC 3.2.1.113]
MAP3K5 (129067800): mitogen-activated protein kinase kinase kinase 5 [K04426; EC 2.7.11.25]
129067941: oligosaccharyltransferase complex subunit OSTC [K26501]
DNAJA2 (129068192): dnaJ homolog subfamily A member 2 [K09503]
AMFR (129068223): E3 ubiquitin-protein ligase AMFR isoform X1 [K10636; EC 2.3.2.36]
HERPUD1 (129068228): homocysteine-responsive endoplasmic reticulum-resident ubiquitin-like domain member 1 protein [K14027]
CAPN1 (129068584): calpain-1 catalytic subunit [K01367; EC 3.4.22.52]
SYVN1 (129068585): E3 ubiquitin-protein ligase synoviolin isoform X1 [K10601; EC 2.3.2.27]
UBXN1 (129068640): UBX domain-containing protein 1 [K24348]
GANAB (129068645): neutral alpha-glucosidase AB isoform X1 [K05546; EC 3.2.1.207]
SEC61G (129068848): protein transport protein Sec61 subunit gamma [K07342]
UBE2D4 (129068939): ubiquitin-conjugating enzyme E2 D4 [K06689; EC 2.3.2.23]
DDOST (129069141): dolichyl-diphosphooligosaccharide--protein glycosyltransferase 48 kDa subunit [K12670]
MAN1C1 (129069190): mannosyl-oligosaccharide 1,2-alpha-mannosidase IC [K01230; EC 3.2.1.113]
MAPK8 (129069687): mitogen-activated protein kinase 8 isoform X1 [K04440; EC 2.7.11.24]
SEC24C (129069866): protein transport protein Sec24C isoform X1 [K14007]
DNAJB12 (129069894): dnaJ homolog subfamily B member 12 isoform X1 [K09518]
SAR1A (129069918): GTP-binding protein SAR1a [K07953; EC 3.6.5.-]
UBE2D1 (129069974): ubiquitin-conjugating enzyme E2 D1 [K06689; EC 2.3.2.23]
ERN1 (129070208): serine/threonine-protein kinase/endoribonuclease IRE1 isoform X1 [K08852; EC 2.7.11.1, 3.1.26.-]
RPN2 (129070721): dolichyl-diphosphooligosaccharide--protein glycosyltransferase subunit 2 isoform X1 [K12667]
EDEM2 (129070746): ER degradation-enhancing alpha-mannosidase-like protein 2 [K10085]
NSFL1C (129070800): NSFL1 cofactor p47 [K14012]
RRBP1 (129070891): ribosome-binding protein 1 isoform X1 [K14000]
SEC23B (129070901): protein transport protein Sec23B [K14006]
SEL1L2 (129070975): protein sel-1 homolog 2 [K14026]
129071209: ubiquitin-conjugating enzyme E2 D [K06689; EC 2.3.2.23]
CKAP4 (129071358): cytoskeleton-associated protein 4 [K13999]
HSP90B1 (129071373): endoplasmin [K09487]
UGGT1 (129071762): UDP-glucose:glycoprotein glucosyltransferase 1 isoform X1 [K11718; EC 2.4.1.-]
ERLEC1 (129072057): endoplasmic reticulum lectin 1 isoform X1 [K14008]
ERO1B (129072103): ERO1-like protein beta [K10976; EC 1.8.4.-]
DERL2 (129072359): derlin-2 isoform X1 [K13989]
UBE2G1 (129072373): ubiquitin-conjugating enzyme E2 G1 [K10575; EC 2.3.2.23]
CRYAA (129072767): alpha-crystallin A chain isoform X1 [K09541]
CAPN2 (129072993): calpain-2 catalytic subunit [K03853; EC 3.4.22.53]
HSPH1 (129073479): heat shock protein 105 kDa [K09485]
DNAJC5 (129073854): dnaJ homolog subfamily C member 5 [K09525]
DAD1 (129074033): dolichyl-diphosphooligosaccharide--protein glycosyltransferase subunit DAD1 [K12668]
SSR4 (129074334): translocon-associated protein subunit delta [K04571]
BCAP31 (129074355): B-cell receptor-associated protein 31 [K14009]
129074435: LOW QUALITY PROTEIN: ataxin-3-like [K11863; EC 3.4.22.-]
MARCHF6 (129074535): E3 ubiquitin-protein ligase MARCHF6 [K10661; EC 2.3.2.27]
129074572: ubiquitin-conjugating enzyme E2 D [K06689; EC 2.3.2.23]
UBE2G2 (129075092): ubiquitin-conjugating enzyme E2 G2 [K04555; EC 2.3.2.23]
LMAN1L (129075133): LOW QUALITY PROTEIN: protein ERGIC-53-like [K10081]
MBTPS1 (129075151): membrane-bound transcription factor site-1 protease [K08653; EC 3.4.21.112]
HSPA8 (129075387): heat shock cognate 71 kDa protein [K03283]
FBXO2 (129075598): F-box only protein 2 [K10099]
FBXO6 (129075653): F-box only protein 6 [K10100]
UBE4B (129075669): ubiquitin conjugation factor E4 B isoform X1 [K10597; EC 2.3.2.27]
SSR3 (129075791): translocon-associated protein subunit gamma [K13251]
DDIT3 (129075812): DNA damage-inducible transcript 3 protein [K04452]
OS9 (129075820): protein OS-9 isoform X1 [K10088]
SEC62 (129076220): translocation protein SEC62 [K12275]
129076239: LOW QUALITY PROTEIN: heat shock protein HSP 90-beta-like [K04079]
129076501: ubiquilin [K04523]
129076591: S-phase kinase-associated protein 1 [K03094]
129076927: LOW QUALITY PROTEIN: heat shock protein HSP 90-beta-like [K04079]
MBTPS2 (129076938): membrane-bound transcription factor site-2 protease [K07765; EC 3.4.24.85]
SEC31B (129077113): protein transport protein Sec31B isoform X1 [K14005]
WFS1 (129077517): wolframin [K14020]
SEC31A (129077781): protein transport protein Sec31A isoform X1 [K14005]
ATF4 (129077836): cyclic AMP-dependent transcription factor ATF-4 [K04374]
RBX1 (129077850): E3 ubiquitin-protein ligase RBX1 [K03868; EC 2.3.2.32]
UBXN6 (129078161): UBX domain-containing protein 6 [K14011]
VCP (129078190): transitional endoplasmic reticulum ATPase isoform X1 [K13525]
DNAJA1 (129078216): dnaJ homolog subfamily A member 1 [K09502]
UBQLN1 (129078238): ubiquilin-1 isoform X1 [K04523]
BAG1 (129078475): BAG family molecular chaperone regulator 1 [K09555]
MAP2K7 (129078555): dual specificity mitogen-activated protein kinase kinase 7 isoform X1 [K04431; EC 2.7.12.2]
LMAN1 (129078753): protein ERGIC-53 [K10080]
BCL2 (129078764): apoptosis regulator Bcl-2 isoform X1 [K02161]
MAN1B1 (129079150): endoplasmic reticulum mannosyl-oligosaccharide 1,2-alpha-mannosidase [K23741; EC 3.2.1.209]
HSPA5 (129079269): endoplasmic reticulum chaperone BiP [K09490; EC 5.6.1.10]
UBE2J2 (129079274): ubiquitin-conjugating enzyme E2 J2 [K04554; EC 2.3.2.23]
RAD23B (129079369): UV excision repair protein RAD23 homolog B [K10839]
SEC61B (129079397): protein transport protein Sec61 subunit beta [K09481]
TRAF2 (129079528): TNF receptor-associated factor 2 [K03173; EC 2.3.2.27]
DNAJB11 (129079857): dnaJ homolog subfamily B member 11 [K09517]
129079949: heat shock protein HSP 90-beta-like [K04079]
DNAJB2 (129080324): dnaJ homolog subfamily B member 2 isoform X1 [K09508]
SVIP (129080502): small VCP/p97-interacting protein [K14014]
129080730: heat shock protein HSP 90-beta-like [K04079]
DNAJC3 (129080940): dnaJ homolog subfamily C member 3 [K09523]
UGGT2 (129080941): UDP-glucose:glycoprotein glucosyltransferase 2 [K11718; EC 2.4.1.-]
STUB1 (129081242): E3 ubiquitin-protein ligase CHIP [K09561; EC 2.3.2.27]
129081762: oligosaccharyltransferase complex subunit OSTC [K26501]
RPN1 (129081805): dolichyl-diphosphooligosaccharide--protein glycosyltransferase subunit 1 isoform X1 [K12666]
SEC61A1 (129081810): protein transport protein Sec61 subunit alpha [K10956]
EDEM3 (129081977): ER degradation-enhancing alpha-mannosidase-like protein 3 isoform X1 [K10086]
ATF6 (129082078): cyclic AMP-dependent transcription factor ATF-6 alpha isoform X1 [K09054]
129082282: LOW QUALITY PROTEIN: heat shock protein HSP 90-beta-like [K04079]
129082353: LOW QUALITY PROTEIN: heat shock cognate 71 kDa protein-like [K03283]
PLAA (129082425): phospholipase A-2-activating protein [K14018]
HSPBP1 (129082608): hsp70-binding protein 1 isoform X1 [K09562]
PPP1R15A (129082913): protein phosphatase 1 regulatory subunit 15A [K14019]
BAX (129082924): apoptosis regulator BAX [K02159]
129083074: LOW QUALITY PROTEIN: heat shock cognate 71 kDa protein-like [K03283]
SEC23A (129083685): protein transport protein Sec23A [K14006]
129083921: LOW QUALITY PROTEIN: heat shock protein HSP 90-beta-like [K04079]
DNAJC5B (129084012): dnaJ homolog subfamily C member 5B [K09525]
TRAM1 (129084197): translocating chain-associated membrane protein 1 [K14010]
DERL1 (129084304): derlin-1 [K11519]
129085039: UV excision repair protein RAD23 homolog B [K10839]
SEC24B (129085292): protein transport protein Sec24B isoform X1 [K14007]
OSTC (129085297): oligosaccharyltransferase complex subunit OSTC [K26501]
UBE2D3 (129085319): ubiquitin-conjugating enzyme E2 D3 isoform X1 [K06689; EC 2.3.2.23]
MAPK10 (129085376): mitogen-activated protein kinase 10 isoform X1 [K04440; EC 2.7.11.24]
129085414: LOW QUALITY PROTEIN: heat shock cognate 71 kDa protein-like [K03283]
SSR1 (129085523): translocon-associated protein subunit alpha isoform X1 [K13249]
TXNDC5 (129085527): thioredoxin domain-containing protein 5 [K13984; EC 5.3.4.1]
EIF2AK3 (129085559): LOW QUALITY PROTEIN: eukaryotic translation initiation factor 2-alpha kinase 3 [K08860; EC 2.7.11.1]
129085732: LOW QUALITY PROTEIN: heat shock cognate 71 kDa protein-like [K03283]
129085846: LOW QUALITY PROTEIN: heat shock protein HSP 90-beta-like [K04079]
129085920: LOW QUALITY PROTEIN: heat shock protein HSP 90-beta-like [K04079]
HYOU1 (129085949): hypoxia up-regulated protein 1 [K09486]
CRYAB (129086049): alpha-crystallin B chain [K09542]
129086067: LOW QUALITY PROTEIN: inactive caspase-12-like [K04741; EC 3.4.22.-]
UFD1 (129086224): ubiquitin recognition factor in ER-associated degradation protein 1 [K14016]
DNAJC1 (129086317): dnaJ homolog subfamily C member 1 [K09521]
STT3A (129086368): dolichyl-diphosphooligosaccharide--protein glycosyltransferase subunit STT3A [K07151; EC 2.4.99.18]
DERL3 (129086385): derlin-3 [K13989]
P4HB (129086426): protein disulfide-isomerase [K09580; EC 5.3.4.1]
NPLOC4 (129086699): nuclear protein localization protein 4 homolog [K14015]
SEC61A2 (129086807): protein transport protein Sec61 subunit alpha isoform X1 [K10956]
MOGS (129086808): mannosyl-oligosaccharide glucosidase [K01228; EC 3.2.1.106]
XBP1 (129087130): LOW QUALITY PROTEIN: X-box-binding protein 1 [K09027]
ERP29 (129087257): endoplasmic reticulum resident protein 29 [K09586]
RNF185 (129087374): E3 ubiquitin-protein ligase RNF185 [K10666; EC 2.3.2.27]
EDEM1 (129087587): ER degradation-enhancing alpha-mannosidase-like protein 1 [K10084]
PRKN (129088228): E3 ubiquitin-protein ligase parkin [K04556; EC 2.3.2.31]
STT3B (129088272): dolichyl-diphosphooligosaccharide--protein glycosyltransferase subunit STT3B [K07151; EC 2.4.99.18]
SEC13 (129088396): protein SEC13 homolog isoform X1 [K14004]
NGLY1 (129088399): peptide-N(4)-(N-acetyl-beta- glucosaminyl)asparagine amidase isoform X1 [K01456; EC 3.5.1.52]
129088420: ubiquitin-conjugating enzyme E2 D [K06689; EC 2.3.2.23]

Compounds on the reference map, across all species
Calcium cation; (Glc)3 (GlcNAc)2 (Man)9 (Asn)1; (Glc)1 (GlcNAc)2 (Man)9 (Asn)1; (GlcNAc)2 (Man)9 (Asn)1; (GlcNAc)2 (Man)5 (Asn)1; (GlcNAc)2 (Man)8 (Asn)1

Related pathways
N-Glycan biosynthesis; Proteasome; Protein export; Apoptosis; Type II diabetes mellitus; Alzheimer disease; Parkinson disease; Prion disease
